Organism: Blastopirellula marina DSM 3645. Proteins placed by automatic annotation (unreviewed entries).

Member: glutathione gamma-glutamate hydrolase (EC 3.4.19.13); gamma-glutamyltransferase (EC 2.3.2.2). Genes: DSM3645_08942 (A3ZL79)
  an S-substituted glutathione + H2O = an S-substituted L-cysteinylglycine + L-glutamate [RHEA:59468]
  glutathione + H2O = L-cysteinylglycine + L-glutamate [RHEA:28807]
  an N-terminal (5-L-glutamyl)-[peptide] + an alpha-amino acid = 5-L-glutamyl amino acid + an N-terminal L-alpha-aminoacyl-[peptide] [RHEA:23904]

Pathway: glutathione metabolism (sulfur metabolism) in Blastopirellula marina DSM 3645.
